Pathway: Cobalamin transport and metabolism - Pseudomonas defluvii
KEGG pathway pdeu04980
Organism: Pseudomonas defluvii (Prokaryotes > Bacteria > other Gammaproteobacteria > Pseudomonas)
Derived from the reference map by orthology, which does not show that the pathway is active here.
Only part of this genome's gene assignments is listed here.
Class: Organismal Systems > Digestive system

Genes
  metH (QEP73_15765): 5-methyltetrahydrofolate--homocysteine methyltransferase [K00548; EC 2.1.1.13]
